# Base excision repair - Burkholderia semiarida
KEGG pathway bser03410
Organism: Burkholderia semiarida (Prokaryotes > Bacteria > Betaproteobacteria > Burkholderia)
Projected from a reference pathway through KEGG orthologs, so not all of it need apply to this organism.
Only part of this genome's gene assignments is listed here.
Class: Genetic Information Processing > Replication and repair

Genes
- R0290_10610: DNA-3-methyladenine glycosylase [K01247; EC 3.2.2.21]
- ligA (R0290_10305): DNA ligase (NAD+) [K01972; EC 6.5.1.2]
- polA (R0290_24175): DNA polymerase I [K02335; EC 2.7.7.7]
- mutY (R0290_14470): A/G-specific adenine glycosylase [K03575; EC 3.2.2.31]
- R0290_00340: uracil-DNA glycosylase [K03648; EC 3.2.2.27]
- recJ (R0290_10815): single-stranded-DNA-specific exonuclease [K07462; EC 3.1.-.-]
- mutM (R0290_14475): formamidopyrimidine-DNA glycosylase [K10563; EC 3.2.2.23, 4.2.99.18]
- nth (R0290_12020): endonuclease III [K10773; EC 3.2.2.-, 4.2.99.18]
- R0290_33005: UdgX family uracil-DNA binding protein [K21929; EC 3.2.2.27]
